Organism: Litorivivens lipolytica. Proteins placed by automatic annotation (unreviewed entries).

Member: anhydro-N-acetylmuramic acid kinase (EC 2.7.1.170). Genes: anmK (FHR99_002437, A0A7W4W650)
  1,6-anhydro-N-acetyl-beta-muramate + ATP + H2O = N-acetyl-D-muramate 6-phosphate + ADP + H(+) [RHEA:24952]

Pathway: 1,6-anhydro-N-acetylmuramate degradation (amino-sugar metabolism) in Litorivivens lipolytica.
